# Multi-process regulation > Programmed Cell Death (PCD) system > PCD regulatory factor (ILP)

Organism: Panicum hallii
Source: MapMan bin assignment (PLAZA 5.0)

Genes assigned to this bin (3):
- Pahal.2G025800
- Pahal.5G252100
- Pahal.9G061200

Identifier: 27.2.10
Parent bin: Multi-process regulation > Programmed Cell Death (PCD) system
